A KEGG organism pathway
Organism: Marinobacterium aestuarii (Prokaryotes > Bacteria > other Gammaproteobacteria > Marinobacterium)
The steps and any description are KEGG's general ones. This genome's genes are matched to them by orthology.

Reactions:
  Toluene => o-Cresol. Toluene + Oxygen + NADH + H+ <=> o-Cresol + NAD+ + H2O (R03560, EC 1.14.13.243). Catalysed by phenol/toluene 2-monooxygenase (NADH) P3/A3: A8C75_10405; phenol/toluene 2-monooxygenase (NADH) P1/A1: A8C75_10395; phenol/toluene 2-monooxygenase (NADH) P2/A2: A8C75_10400; phenol/toluene 2-monooxygenase (NADH) P4/A4: A8C75_10410; phenol/toluene 2-monooxygenase (NADH) P5/A5: A8C75_10415; phenol/toluene 2-monooxygenase (NADH) P0/A0: A8C75_10390.
  o-Cresol => 2,3-Dihydroxytoluene. o-Cresol + Oxygen + NADH + H+ <=> 2,3-Dihydroxytoluene + NAD+ + H2O (R03608, EC 1.14.13.243). Catalysed by phenol/toluene 2-monooxygenase (NADH) P3/A3: A8C75_10405; phenol/toluene 2-monooxygenase (NADH) P1/A1: A8C75_10395; phenol/toluene 2-monooxygenase (NADH) P2/A2: A8C75_10400; phenol/toluene 2-monooxygenase (NADH) P4/A4: A8C75_10410; phenol/toluene 2-monooxygenase (NADH) P5/A5: A8C75_10415; phenol/toluene 2-monooxygenase (NADH) P0/A0: A8C75_10390.
  4-Methylcatechol => 3-Methyl-cis,cis-hexadienedioate. 4-Methylcatechol + Oxygen <=> 3-Methyl-cis,cis-hexadienedioate (R05299, EC 1.13.11.1). Catalysed by catechol 1,2-dioxygenase: A8C75_13495.
  3-Methyl-cis,cis-hexadienedioate => 4-Methylmuconolactone. 4-Methylmuconolactone <=> 3-Methyl-cis,cis-hexadienedioate (R05300, EC 5.5.1.1). Catalysed by muconate cycloisomerase: A8C75_13505.
  3-Methyl-cis,cis-hexadienedioate <=> 3-Methylmuconolactone (R09229, EC 5.5.1.1). Catalysed by muconate cycloisomerase: A8C75_13505.
  3-Chloro-2-methyldienelactone => 3-Chloro-2-methylmaleylacetate. 3-Chloro-2-methyldienelactone + H2O <=> 3-Chloro-2-methylmaleylacetate (R09220, EC 3.1.1.45). Catalysed by carboxymethylenebutenolidase: A8C75_04775, A8C75_13775.
  2-Chloro-5-methyl-cis-dienelactone => 2-Chloro-5-methylmaleylacetate. 2-Chloro-5-methyl-cis-dienelactone + H2O <=> 2-Chloro-5-methylmaleylacetate (R09222, EC 3.1.1.45). Catalysed by carboxymethylenebutenolidase: A8C75_04775, A8C75_13775.

The pathway described above: Toluene degradation - Marinobacterium aestuarii
KEGG pathway mars00623
Class: Metabolism > Xenobiotics biodegradation and metabolism
